A KEGG organism pathway
Organism: Shewanella oneidensis (Prokaryotes > Bacteria > other Gammaproteobacteria > Shewanella)
Derived from the reference map by orthology, which does not show that the pathway is active here.

[Genes]
rppH (SO_1331): RNA pyrophosphohydrolase RppH [K08311; EC 3.6.1.-]
rne (SO_2785): ribonuclease E Rne [K08300; EC 3.1.26.12]
rhlB (SO_0407): ATP-dependent RNA helicase RhlB [K03732; EC 5.6.2.7]
eno (SO_3440): enolase Eno [K01689; EC 4.2.1.11]
pnpA (SO_1209): polyribonucleotide nucleotidyltransferase PnpA [K00962; EC 2.7.7.8]
SO_1383: ATP-dependent RNA helicase DEAD box family [K11927; EC 5.6.2.7]
SO_1501: ATP-dependent RNA helicase DEAD box family [K11927; EC 5.6.2.7]
SO_2571: ATP-dependent RNA helicase DEAD box family [K11927; EC 5.6.2.7]
SO_3125: ATP-dependent RNA helicase DEAD box family [K11927; EC 5.6.2.7]
SO_3388: ATP-dependent RNA helicase DEAD box family [K11927; EC 5.6.2.7]
rhlE (SO_3783): ATP-dependent RNA helicase RhlE [K11927; EC 5.6.2.7]
rnr (SO_3935): 3'-5' exoribonuclease R Rnr [K12573; EC 3.1.13.1]
deaD (SO_4034): ATP-dependent RNA helicase DeaD [K05592; EC 5.6.2.7]
SO_2380: ATP-dependent DNA helicase RecQ family [K03654; EC 5.6.2.4]
recQ (SO_4241): ATP-dependent DNA helicase RecQ [K03654; EC 5.6.2.4]
rho (SO_0405): transcription termination factor Rho [K03628]
dnaK (SO_1126): chaperone protein DnaK [K04043]
groEL (SO_0704): 60 kDa chaperonin GroEL [K04077; EC 5.6.1.7]
hfq (SO_0603): RNA-binding pleiotrophic regulator Hfq [K03666]
pcnB (SO_0872): polyA polymerase PcnB [K00970; EC 2.7.7.19]

This pathway is RNA degradation - Shewanella oneidensis.
KEGG pathway son03018
Class: Genetic Information Processing > Folding, sorting and degradation

The correct processing, quality control and turnover of cellular RNA molecules are critical to many aspects in the expression of genetic information. In eukaryotes, two major pathways of mRNA decay exist and both pathways are initiated by poly(A) shortening of the mRNA. In the 5' to 3' pathway, this is followed by decapping which then permits the 5' to 3' exonucleolytic degradation of transcripts. In the 3' to 5' pathway, the exosome, a large multisubunit complex, plays a key role. The exosome exists in archaeal cells, too. In bacteria, endoribonuclease E, a key enzyme involved in RNA decay and processing, organizes a protein complex called degradosome. RNase E or R interacts with the phosphate-dependent exoribonuclease polynucleotide phosphorylase, DEAD-box helicases, and additional factors in the RNA-degrading complex.
